phosphatidate metabolism, as a signaling molecule

Organism: Cucumis sativus
Source: CucumberCyc enzyme list, placed on PMN pathways by enzyme name (computationally predicted pathway/genome database)

Steps:
1. a 1,2-diacyl-sn-glycerol 3-diphosphate + H2O => a phosphatidate + phosphate + H+ (EC 3.6.1.75; RXN-11277)
   enzyme: diacylglycerol pyrophosphate phosphatase, encoded by Cucsa.283260, Cucsa.283270
   follows step 5
2. a 1-phosphatidyl-1D-myo-inositol 4,5-bisphosphate + H2O => a 1,2-diacyl-sn-glycerol + D-myo-inositol (1,4,5)-trisphosphate + H+ (EC 3.1.4.11; 3.1.4.11-RXN)
   enzyme: 1-phosphatidylinositol-4,5-bisphosphate phosphodiesterase, encoded by Cucsa.136660, Cucsa.147070, Cucsa.147080, Cucsa.368570
3. ATP + a 1,2-diacyl-sn-glycerol => H+ + a phosphatidate + ADP (EC 2.7.1.107; DIACYLGLYKIN-RXN)
   enzyme: diacylglycerol kinase, encoded by Cucsa.119630, Cucsa.063780, Cucsa.066530, Cucsa.066560, Cucsa.066570, Cucsa.135750, Cucsa.074390, Cucsa.240810, Cucsa.089460, Cucsa.010740, Cucsa.010760, Cucsa.010770, Cucsa.010780, Cucsa.360400, Cucsa.021910, Cucsa.184890, Cucsa.109800, Cucsa.113110
4. a phosphatidylcholine + H2O => a phosphatidate + choline + H+ (EC 3.1.4.4; PHOSCHOL-RXN)
   enzyme: phosphatidylcholine cholineesterase, encoded by Cucsa.320180, Cucsa.069300, Cucsa.069320, Cucsa.341250, Cucsa.162440, Cucsa.090930, Cucsa.096440, Cucsa.363010, Cucsa.394070, Cucsa.271500, Cucsa.105380, Cucsa.043970
5. a phosphatidate + ATP <=> a 1,2-diacyl-sn-glycerol 3-diphosphate + ADP (EC 2.7.4; RXN-13336)
   no enzyme is linked to this step in the database
   follows step 1, 3

Genes (36): Cucsa.283260, Cucsa.283270, Cucsa.136660, Cucsa.147070, Cucsa.147080, Cucsa.368570, Cucsa.119630, Cucsa.063780, Cucsa.066530, Cucsa.066560, Cucsa.066570, Cucsa.135750, Cucsa.074390, Cucsa.240810, Cucsa.089460, Cucsa.010740, Cucsa.010760, Cucsa.010770, Cucsa.010780, Cucsa.360400, Cucsa.021910, Cucsa.184890, Cucsa.109800, Cucsa.113110, Cucsa.320180, Cucsa.069300, Cucsa.069320, Cucsa.341250, Cucsa.162440, Cucsa.090930, Cucsa.096440, Cucsa.363010, Cucsa.394070, Cucsa.271500, Cucsa.105380, Cucsa.043970

Identifier: PWY-7039
Synonyms: PA metabolism
Pathway class: Phospholipid Biosynthesis
Evidence in the reference record: computational

Summary (from the reference record of this pathway):
Phosphatidate (PA) is an intermediate in structural lipid biosynthesis (see phospholipid biosynthesis II and triacylglycerol biosynthesis). PA has also emerged as an important second messenger in plants as it was known for animals. In plants, PA is rapidly and transiently generated in response to a number of biotic (pathogens) and abiotic (such as cold and salt stress) stimulates (reviewed in [PMID 16023886]). Using a so-called differential labeling method, it was shown that there are two pathways, the phospholipase C and diacylglycerol kinase pathway (PLC pathway), and the phospholipase D pathway (PLD pathway), that generate PA as a signaling molecule in response to environmental signals (reviewed in [PMID 19394438]). In the PLC pathway, phosphatidylinositol-4,5-bisphosphate, derived from phosphatidylinositol, is converted to diacylglycerol which is rapidly phosphorylated to PA. In the PLD pathway, PA is directly formed from structural lipid phosphatidylcholine. The two pathways are differentially activated in response to different stimulates [PMID 16023886]. Once formed, PA can be further converted to diacylglycerol pyrophosphate (DGPP) by PA kinase (reviewed in [PMID 16469533]). This is a possible mechanism in PA attenuation. Interestingly, mammals do not seem to have PA kinase activity.
